A KEGG organism pathway
Organism: Tolypothrix sp. PCC 7910 (Prokaryotes > Bacteria > Cyanobacteriota > Tolypothrix)
The steps and any description are KEGG's general ones. This genome's genes are matched to them by orthology.

[Reaction sequence 1]
1. Triacylglycerol => 1,2-Diacyl-sn-glycerol. Triacylglycerol + H2O <=> 1,2-Diacyl-sn-glycerol + Fatty acid (R02250, EC 3.1.1.3). Catalysed by triacylglycerol lipase: HCG51_12805.
2. 1,2-Diacyl-sn-glycerol => 1-Acylglycerol. 1,2-Diacyl-sn-glycerol + H2O <=> 1-Acylglycerol + Fatty acid (R02687, EC 3.1.1.3). Catalysed by triacylglycerol lipase: HCG51_12805.
3. 1-Acylglycerol => Glycerol. 1-Acylglycerol + H2O <=> Glycerol + Fatty acid (R01351, EC 3.1.1.23). Catalysed by acylglycerol lipase: HCG51_16210.

[Reaction sequence 2]
1. D-Glucose 1-phosphate => UDP-glucose. UTP + D-Glucose 1-phosphate <=> Diphosphate + UDP-glucose (R00289, EC 2.7.7.9). Catalysed by UTP---glucose-1-phosphate uridylyltransferase: HCG51_22200.
2. UDP-glucose => UDP-6-sulfoquinovose. UDP-glucose + Sulfite <=> UDP-6-sulfoquinovose + H2O (R05775, EC 3.13.1.1). Catalysed by UDP-sulfoquinovose synthase: HCG51_06525.
3. UDP-6-sulfoquinovose + 1,2-Diacyl-sn-glycerol => Sulfoquinovosyldiacylglycerol. UDP-6-sulfoquinovose + 1,2-Diacyl-sn-glycerol <=> Sulfoquinovosyldiacylglycerol + UDP (R06867). Catalysed by sulfoquinovosyltransferase: HCG51_06535.

[Reaction sequence 3 (genes listed for only part of it)]
1. sn-Glycerol 3-phosphate => 1-Acyl-sn-glycerol 3-phosphate. Reaction R00851. No gene is listed for this step.
2. 1-Acyl-sn-glycerol 3-phosphate => Phosphatidate. Phosphatidate + CoA <=> 1-Acyl-sn-glycerol 3-phosphate + Acyl-CoA (R02241, EC 2.3.1.51). Catalysed by 1-acyl-sn-glycerol-3-phosphate acyltransferase: HCG51_21595.
3. Phosphatidate => 1,2-Diacyl-sn-glycerol. Reaction R02239. No gene is listed for this step.
4. 1,2-Diacyl-sn-glycerol => Triacylglycerol. Triacylglycerol + CoA <=> 1,2-Diacyl-sn-glycerol + Acyl-CoA (R02251, EC 2.3.1.20). Catalysed by diacylglycerol/phytol O-acyltransferase: HCG51_05595, HCG51_14175.

[Further reactions]
  Glycerol => sn-Glycerol 3-phosphate. ATP + Glycerol <=> ADP + sn-Glycerol 3-phosphate (R00847, EC 2.7.1.30). Catalysed by glycerol kinase: glpK (HCG51_04945).
  Acyl phosphate + sn-Glycerol 3-phosphate => 1-Acyl-sn-glycerol 3-phosphate. Acyl phosphate + sn-Glycerol 3-phosphate <=> 1-Acyl-sn-glycerol 3-phosphate + Orthophosphate (R12241, EC 2.3.1.275). Catalysed by acyl phosphate:glycerol-3-phosphate acyltransferase: plsY (HCG51_16570).
  1,2-Diacyl-sn-glycerol => Phosphatidate. ATP + 1,2-Diacyl-sn-glycerol <=> ADP + Phosphatidate (R02240, EC 2.7.1.107). Catalysed by diacylglycerol kinase (ATP): HCG51_07525.
  1,2-Diacyl-sn-glycerol => 3-D-Glucosyl-1,2-diacylglycerol. UDP-glucose + 1,2-Diacyl-sn-glycerol <=> UDP + 3-D-Glucosyl-1,2-diacylglycerol (R02689, EC 2.4.1.336). Catalysed by 1,2-diacylglycerol 3-beta-glucosyltransferase: HCG51_08385, HCG51_19725.
  3-D-Glucosyl-1,2-diacylglycerol <=> 1,2-Diacyl-3-beta-D-galactosyl-sn-glycerol (R11080, EC 5.1.3.34). Catalysed by monoglucosyldiacylglycerol epimerase: HCG51_28770.
  Glycerone => Glycerone phosphate. Phosphoenolpyruvate + Glycerone <=> Pyruvate + Glycerone phosphate (R01012, EC 2.7.1.121). Catalysed by phosphoenolpyruvate---glycerone phosphotransferase subunit DhaK: dhaK (HCG51_26060); phosphoenolpyruvate---glycerone phosphotransferase subunit DhaL: dhaL (HCG51_24690).
  D-Glyceraldehyde <=> D-Glycerate. D-Glyceraldehyde + NAD+ + H2O <=> D-Glycerate + NADH + H+ (R01752, EC 1.2.1.3). Catalysed by aldehyde dehydrogenase (NAD+): HCG51_09155, HCG51_09625.
  D-Glycerate => 3-Phospho-D-glycerate. ATP + D-Glycerate <=> ADP + 3-Phospho-D-glycerate (R01514, EC 2.7.1.31). Catalysed by D-glycerate 3-kinase: HCG51_18890.
  Acyl-[acyl-carrier protein] => Acyl phosphate. Acyl-[acyl-carrier protein] + Orthophosphate <=> Acyl phosphate + Acyl-carrier protein (R12240, EC 2.3.1.274). Catalysed by phosphate acyltransferase: plsX (HCG51_21580).

Name of this pathway: Glycerolipid metabolism - Tolypothrix sp. PCC 7910
KEGG pathway toq00561
Class: Metabolism > Lipid metabolism

[Modules complete in this genome]
  Acylglycerol degradation (M00098)
  Sulfoquinovosyldiacylglycerol (SQDG) biosynthesis, glucose-1P => SQDG (M01048)
